# Phytohormone action > ethylene > perception and signal transduction > receptor regulatory factor (TRP1)

Organism: Glycine max
Source: MapMan bin assignment (PLAZA 5.0)

Genes assigned to this bin (4):
LOC100808386, LOC100792585, LOC100799775, Glyma.15G020050

Identifier: 11.5.2.3
Parent bin: Phytohormone action > ethylene > perception and signal transduction
